Organism: Vibrio ouci. Proteins placed by automatic annotation (unreviewed entries).

Sub-pathway: chorismate from D-erythrose 4-phosphate and phosphoenolpyruvate
Step 1 of 7: 3-deoxy-7-phosphoheptulonate synthase (EC 2.5.1.54). Genes: ELS82_20590 (A0A4Y8WA00), aroG (ELS82_17295, A0A4Y8WD70), ELS82_13725 (A0A4Y8WDQ9)
  D-erythrose 4-phosphate + phosphoenolpyruvate + H2O = 7-phospho-2-dehydro-3-deoxy-D-arabino-heptonate + phosphate [RHEA:14717]
Step 2 of 7: 3-dehydroquinate synthase (EC 4.2.3.4). Genes: aroB (ELS82_17040, A0A4Y8WCI3)
  7-phospho-2-dehydro-3-deoxy-D-arabino-heptonate = 3-dehydroquinate + phosphate [RHEA:21968]
Step 3 of 7: 3-dehydroquinate dehydratase (EC 4.2.1.10). Genes: aroQ (ELS82_03495, A0A4Y8WJB0)
  3-dehydroquinate = 3-dehydroshikimate + H2O [RHEA:21096]
Step 4 of 7: shikimate dehydrogenase (NADP(+)) (EC 1.1.1.25). Genes: aroE (ELS82_15020, A0A4Y8WDZ9)
  shikimate + NADP(+) = 3-dehydroshikimate + NADPH + H(+) [RHEA:17737]
Step 5 of 7: shikimate kinase (EC 2.7.1.71). Genes: aroK (ELS82_17045, A0A4Y8WC46)
  shikimate + ATP = 3-phosphoshikimate + ADP + H(+) [RHEA:13121]
Step 6 of 7: 3-phosphoshikimate 1-carboxyvinyltransferase (EC 2.5.1.19). Genes: aroA (ELS82_18830, A0A4Y8WB59)
  3-phosphoshikimate + phosphoenolpyruvate = 5-O-(1-carboxyvinyl)-3-phosphoshikimate + phosphate [RHEA:21256]
Step 7 of 7: chorismate synthase (EC 4.2.3.5). Genes: aroC (ELS82_08945, A0A4Y8WG34)
  5-O-(1-carboxyvinyl)-3-phosphoshikimate = chorismate + phosphate [RHEA:21020]

Pathway: chorismate biosynthesis (metabolic intermediate biosynthesis) in Vibrio ouci.
